Coenzyme metabolism > iron-sulfur cluster assembly machinery > cytosolic CIA system > assembly phase > electron donor complex > component *(TAH18)
Solanum tuberosum, MapMan bin assignment (Mercator4 v7, UniTato)

Identifier: 7.12.3.1.1.2
Parent bin: Coenzyme metabolism > iron-sulfur cluster assembly machinery > cytosolic CIA system > assembly phase > electron donor complex

Genes assigned to this bin (1):
- Soltu.DM.02G025690
